# Arginine biosynthesis - Arcanobacterium hippocoleae
KEGG pathway ahx00220
Organism: Arcanobacterium hippocoleae (Prokaryotes > Bacteria > Actinomycetota > Arcanobacterium)
Genes are placed on KEGG's reference pathway by orthology. The organism may not use every step.
Only part of this genome's gene assignments is listed here.
Class: Metabolism > Amino acid metabolism

[Ornithine-ammonia cycle (module M00978, partly present)]
(1) Ammonia => L-Glutamine. ATP + L-Glutamate + Ammonia <=> ADP + Orthophosphate + L-Glutamine (R00253, EC 6.3.1.2). Catalysed by glutamine synthetase: glnA (RQN30_00195), glnA (RQN30_00240).
(2) L-Glutamine => Carbamoyl phosphate. 2 ATP + L-Glutamine + HCO3- + H2O <=> 2 ADP + Orthophosphate + L-Glutamate + Carbamoyl phosphate (R00575, EC 6.3.5.5). Catalysed by carbamoyl-phosphate synthase large subunit: carB (RQN30_10780).
(3) Carbamoyl phosphate => L-Citrulline. Reaction R01398.
(4) L-Citrulline => N-(L-Arginino)succinate. ATP + L-Citrulline + L-Aspartate <=> AMP + Diphosphate + N-(L-Arginino)succinate (R01954, EC 6.3.4.5). Catalysed by argininosuccinate synthase: RQN30_00235.
(5) N-(L-Arginino)succinate => L-Arginine. N-(L-Arginino)succinate <=> Fumarate + L-Arginine (R01086, EC 4.3.2.1). Catalysed by argininosuccinate lyase: argH (RQN30_00225).
(6) L-Arginine => CO2 + Ammonia. Reaction R13308.

[Further reactions]
- L-Glutamine => Ammonia. L-Glutamine + H2O <=> L-Glutamate + Ammonia (R00256, EC 6.3.5.5). Catalysed by carbamoyl-phosphate synthase large subunit: carB.
- 2-Oxoglutarate => L-Glutamate. L-Aspartate + 2-Oxoglutarate <=> Oxaloacetate + L-Glutamate (R00355, EC 2.6.1.1). Catalysed by aspartate aminotransferase: RQN30_04355.
